Organism: Thermonema lapsum. Proteins placed by automatic annotation (unreviewed entries).

Sub-pathway: 5-phospho-alpha-D-ribose 1-diphosphate from D-ribose 5-phosphate (route I)
Step 1 of 1: ribose-phosphate diphosphokinase (EC 2.7.6.1). Genes: prs (FHS56_000794, A0A846MP03)
  D-ribose 5-phosphate + ATP = 5-phospho-alpha-D-ribose 1-diphosphate + AMP + H(+) [RHEA:15609]

Pathway: 5-phospho-alpha-D-ribose 1-diphosphate biosynthesis (metabolic intermediate biosynthesis) in Thermonema lapsum.
